Organism: Triticum aestivum
Source: MapMan bin assignment (PLAZA 5.0)

Synthase (3):
- LOC123046787 (probable CDP-diacylglycerol--inositol 3-phosphatidyltransferase 2)
- LOC123054645 (probable CDP-diacylglycerol--inositol 3-phosphatidyltransferase 2)
- LOC123190493 (probable CDP-diacylglycerol--inositol 3-phosphatidyltransferase 2)

Acyltransferase (3):
- LOC123080432 (uncharacterized LOC123080432)
- LOC123063243 (uncharacterized LOC123063243)
- LOC123072161 (uncharacterized LOC123072161)

Synthase (3):
- LOC100820701 (myo-inositol-1-phosphate synthase)
- LOC123093156 (inositol-3-phosphate synthase)
- LOC123098428 (inositol-3-phosphate synthase)

Kinase activities (91):
- LOC123062769 (putative 1-phosphatidylinositol-3-phosphate 5-kinase FAB1D)
- LOC123110461 (phosphatidylinositol 3-kinase, root isoform)
- LOC123043868 (phosphatidylinositol 4-phosphate 5-kinase 6)
- LOC123055422 (putative 1-phosphatidylinositol-3-phosphate 5-kinase FAB1D)
- LOC123092036 (phosphatidylinositol 4-phosphate 5-kinase 6)
- LOC123146265 (phosphatidylinositol 4-phosphate 5-kinase 9)
- LOC123146927 (1-phosphatidylinositol-3-phosphate 5-kinase FAB1B)
- LOC123071593 (putative 1-phosphatidylinositol-3-phosphate 5-kinase FAB1D)
- LOC123087142 (phosphatidylinositol 4-phosphate 5-kinase 1)
- LOC123188128 (putative 1-phosphatidylinositol-3-phosphate 5-kinase FAB1C)
- LOC123086099 (1-phosphatidylinositol-3-phosphate 5-kinase FAB1B)
- LOC123161354 (phosphatidylinositol 4-kinase gamma 5)
- LOC123085353 (phosphatidylinositol 4-phosphate 5-kinase 2)
- LOC123095807 (phosphatidylinositol 4-phosphate 5-kinase 1)
- LOC123149958 (phosphatidylinositol 4-phosphate 5-kinase 9-like)
- LOC123104067 (phosphatidylinositol 4-kinase gamma 5)
- LOC123092691 (phosphatidylinositol 4-phosphate 5-kinase 2)
- LOC123085907 (phosphatidylinositol 4-phosphate 5-kinase 6)
- LOC123092923 (protein VAC14 homolog)
- LOC123119462 (phosphatidylinositol 3-kinase, root isoform)
- LOC123162926 (1-phosphatidylinositol-3-phosphate 5-kinase FAB1B)
- LOC123156141 (putative 1-phosphatidylinositol-3-phosphate 5-kinase FAB1D)
- LOC123119018 (phosphatidylinositol 4-phosphate 5-kinase 2)
- LOC123106829 (phosphatidylinositol 4-phosphate 5-kinase 6)
- LOC123112289 (phosphatidylinositol 4-kinase gamma 5)
- LOC123161032 (phosphatidylinositol 4-kinase gamma 4)
- LOC123168319 (1-phosphatidylinositol-3-phosphate 5-kinase FAB1A)
- LOC123156265 (phosphatidylinositol 4-phosphate 5-kinase 9)
- LOC123090801 (phosphatidylinositol 4-phosphate 5-kinase 1)
- LOC123054694 (phosphatidylinositol 4-phosphate 5-kinase 9)
- LOC123167413 (1-phosphatidylinositol-3-phosphate 5-kinase FAB1B)
- LOC123091369 (phosphatidylinositol 4-kinase beta 1)
- LOC123086155 (phosphatidylinositol 4-phosphate 5-kinase 4)
- LOC123129098 (phosphatidylinositol 4-phosphate 5-kinase 9)
- LOC123085133 (protein VAC14 homolog)
- LOC123165140 (putative 1-phosphatidylinositol-3-phosphate 5-kinase FAB1C)
- LOC123098201 (protein VAC14 homolog)
- LOC123102279 (phosphatidylinositol 3-kinase, root isoform)
- LOC123097991 (phosphatidylinositol 4-phosphate 5-kinase 2)
- LOC123121479 (putative 1-phosphatidylinositol-3-phosphate 5-kinase FAB1C)
- LOC123082085 (phosphatidylinositol 4-phosphate 5-kinase 6)
- LOC123072067 (phosphatidylinositol 4-phosphate 5-kinase 2)
- LOC123187651 (phosphatidylinositol 4-phosphate 5-kinase 6)
- LOC123055110 (phosphatidylinositol 4-phosphate 5-kinase 9)
- LOC123097392 (phosphatidylinositol 4-phosphate 5-kinase 4)
- LOC123055078 (phosphatidylinositol 4-kinase gamma 6)
- LOC123051742 (phosphatidylinositol 4-phosphate 5-kinase 6)
- LOC123039169 (putative 1-phosphatidylinositol-3-phosphate 5-kinase FAB1C)
- LOC123124572 (phosphatidylinositol 4-phosphate 5-kinase 6)
- LOC123046852 (phosphatidylinositol 4-phosphate 5-kinase 9)
- LOC123096340 (phosphatidylinositol 4-kinase beta 1)
- LOC123097376 (1-phosphatidylinositol-3-phosphate 5-kinase FAB1A)
- LOC123165605 (phosphatidylinositol 4-phosphate 5-kinase 9)
- LOC123091924 (1-phosphatidylinositol-3-phosphate 5-kinase FAB1B)
- LOC123190541 (phosphatidylinositol 4-phosphate 5-kinase 9)
- LOC123165600 (phosphatidylinositol 4-phosphate 5-kinase 9)
- LOC123074456 (phosphatidylinositol 4-kinase gamma 1)
- LOC123149951 (phosphatidylinositol 4-phosphate 5-kinase 9)
- LOC123090849 (phosphatidylinositol 4-kinase alpha 1)
- LOC123168748 (phosphatidylinositol 4-kinase gamma 5)
- LOC123111923 (putative 1-phosphatidylinositol-3-phosphate 5-kinase FAB1C)
- LOC123103694 (putative 1-phosphatidylinositol-3-phosphate 5-kinase FAB1C)
- LOC123047612 (putative 1-phosphatidylinositol-3-phosphate 5-kinase FAB1D)
- LOC123095828 (phosphatidylinositol 4-phosphate 5-kinase 1)
- LOC123052276 (putative 1-phosphatidylinositol-3-phosphate 5-kinase FAB1C)
- LOC123147653 (putative 1-phosphatidylinositol-3-phosphate 5-kinase FAB1D)
- LOC123058275 (phosphatidylinositol 4-kinase gamma 1)
- LOC123090818 (phosphatidylinositol 4-phosphate 5-kinase 1)
- LOC123097390 (phosphatidylinositol 4-phosphate 5-kinase 6)
- LOC123087162 (phosphatidylinositol 4-phosphate 5-kinase 1)
- LOC123094693 (phosphatidylinositol 4-phosphate 5-kinase 6)
- LOC123091938 (phosphatidylinositol 4-phosphate 5-kinase 4)
- LOC123115940 (phosphatidylinositol 4-phosphate 5-kinase 6)
- TraesCS2B03G1428500
- LOC123157132 (putative 1-phosphatidylinositol-3-phosphate 5-kinase FAB1C)
- LOC123169326 (phosphatidylinositol 4-kinase gamma 4)
- LOC123079939 (1-phosphatidylinositol-3-phosphate 5-kinase FAB1B)
- LOC123191243 (putative 1-phosphatidylinositol-3-phosphate 5-kinase FAB1D)
- LOC123065338 (phosphatidylinositol 4-kinase gamma 1)
- LOC123099758 (phosphatidylinositol 4-phosphate 5-kinase 6)
- LOC123101920 (phosphatidylinositol 4-phosphate 5-kinase 2)
- LOC123086536 (phosphatidylinositol 4-kinase beta 1)
- LOC123147731 (phosphatidylinositol 4-kinase gamma 4)
- LOC123095869 (phosphatidylinositol 4-kinase alpha 1)
- LOC123110042 (phosphatidylinositol 4-phosphate 5-kinase 2-like)
- LOC123087112 (phosphatidylinositol 4-kinase alpha 1)
- LOC123150150 (phosphatidylinositol 4-kinase gamma 5)
- LOC123121814 (phosphatidylinositol 4-kinase gamma 5)
- LOC123139994 (phosphatidylinositol 4-phosphate 5-kinase 9)
- LOC123149879 (putative 1-phosphatidylinositol-3-phosphate 5-kinase FAB1C)
- LOC123190931 (phosphatidylinositol 4-kinase gamma 6)

Kinase activities (29):
LOC123046991, LOC123050359, LOC123062556, LOC123070985, LOC123079366, LOC123085097, LOC123087024, LOC123087243, LOC123090719, LOC123090936, LOC123092886, LOC123095731, LOC123095966, LOC123104438, LOC123112736, LOC123122212, LOC123125975, LOC123139798, LOC123148742, LOC123154092, LOC123159722, LOC123161229, LOC123166273, LOC123167046, LOC123181474,
LOC123182602, LOC123190668, TraesCS3A03G0768500, TraesCS4D03G0571000

MapMan bin: Multi-process regulation > phosphatidylinositol and inositol phosphate system > biosynthesis
Identifier: 27.5.1
Parent bin: Multi-process regulation > phosphatidylinositol and inositol phosphate system
Child terms with annotated genes: Multi-process regulation > phosphatidylinositol and inositol phosphate system > biosynthesis > phosphatidylinositol synthase (PIS) (3); Multi-process regulation > phosphatidylinositol and inositol phosphate system > biosynthesis > lyso-phosphatidylinositol acyltransferase (LPIAT) (3); Multi-process regulation > phosphatidylinositol and inositol phosphate system > biosynthesis > myo-inositol-1-phosphate synthase (MIPS) (3); Multi-process regulation > phosphatidylinositol and inositol phosphate system > biosynthesis > phosphatidylinositol kinase activities (91); Multi-process regulation > phosphatidylinositol and inositol phosphate system > biosynthesis > inositol phosphate kinase activities (29)
